Coenzyme A biosynthesis in Segatella oulorum F0390

Class: Cofactor biosynthesis. Proteins placed by automatic annotation (unreviewed entries).

Sub-pathway: CoA from (R)-pantothenate
Step 3 of 5: phosphopantothenoylcysteine decarboxylase (EC 4.1.1.36); phosphopantothenate--cysteine ligase (CTP) (EC 6.3.2.5). Genes: coaBC (HMPREF9431_00622, G1W9X1)
  N-[(R)-4-phosphopantothenoyl]-L-cysteine + H(+) = (R)-4'-phosphopantetheine + CO2 [RHEA:16793]
  (R)-4'-phosphopantothenate + L-cysteine + CTP = N-[(R)-4-phosphopantothenoyl]-L-cysteine + CMP + diphosphate + H(+) [RHEA:19397]
Step 4 of 5: pantetheine-phosphate adenylyltransferase (EC 2.7.7.3). Genes: coaD (HMPREF9431_01486, G1WCD5)
  (R)-4'-phosphopantetheine + ATP + H(+) = 3'-dephospho-CoA + diphosphate [RHEA:19801]
Step 5 of 5: dephospho-CoA kinase (EC 2.7.1.24). Genes: coaE (HMPREF9431_00337, G1W936)
  3'-dephospho-CoA + ATP = ADP + CoA + H(+) [RHEA:18245]
